Lysine biosynthesis - Pseudogulbenkiania sp. NH8B
KEGG pathway pse00300
Organism: Pseudogulbenkiania sp. NH8B (Prokaryotes > Bacteria > Betaproteobacteria > Pseudogulbenkiania)
Projected from a reference pathway through KEGG orthologs, so not all of it need apply to this organism.
Class: Metabolism > Amino acid metabolism

Lysine biosynthesis, succinyl-DAP pathway, aspartate => lysine (module M00016, complete in this genome)
1) L-Aspartate => 4-Phospho-L-aspartate. ATP + L-Aspartate <=> ADP + 4-Phospho-L-aspartate (R00480, EC 2.7.2.4). Catalysed by aspartate kinase: NH8B_3369.
2) 4-Phospho-L-aspartate => L-Aspartate 4-semialdehyde. L-Aspartate 4-semialdehyde + Orthophosphate + NADP+ <=> 4-Phospho-L-aspartate + NADPH + H+ (R02291, EC 1.2.1.11). Catalysed by aspartate-semialdehyde dehydrogenase: NH8B_1494, NH8B_1495.
3) L-Aspartate 4-semialdehyde => (2S,4S)-4-Hydroxy-2,3,4,5-tetrahydrodipicolinate. L-Aspartate 4-semialdehyde + Pyruvate <=> (2S,4S)-4-Hydroxy-2,3,4,5-tetrahydrodipicolinate + H2O (R10147, EC 4.3.3.7). Catalysed by 4-hydroxy-tetrahydrodipicolinate synthase: NH8B_2474, NH8B_0812.
4) (2S,4S)-4-Hydroxy-2,3,4,5-tetrahydrodipicolinate => 2,3,4,5-Tetrahydrodipicolinate. 2,3,4,5-Tetrahydrodipicolinate + NAD+ + H2O <=> (2S,4S)-4-Hydroxy-2,3,4,5-tetrahydrodipicolinate + NADH + H+ (R04198, EC 1.17.1.8). Catalysed by 4-hydroxy-tetrahydrodipicolinate reductase: NH8B_2928. Alternatively: 2,3,4,5-Tetrahydrodipicolinate + NADP+ + H2O <=> (2S,4S)-4-Hydroxy-2,3,4,5-tetrahydrodipicolinate + NADPH + H+ (R04199, EC 1.17.1.8). Catalysed by 4-hydroxy-tetrahydrodipicolinate reductase: NH8B_2928.
5) 2,3,4,5-Tetrahydrodipicolinate => N-Succinyl-2-L-amino-6-oxoheptanedioate. Succinyl-CoA + 2,3,4,5-Tetrahydrodipicolinate + H2O <=> CoA + N-Succinyl-2-L-amino-6-oxoheptanedioate (R04365, EC 2.3.1.117). Catalysed by 2,3,4,5-tetrahydropyridine-2,6-dicarboxylate N-succinyltransferase: NH8B_3946.
6) N-Succinyl-2-L-amino-6-oxoheptanedioate <=> N-Succinyl-LL-2,6-diaminoheptanedioate. N-Succinyl-LL-2,6-diaminoheptanedioate + 2-Oxoglutarate <=> N-Succinyl-2-L-amino-6-oxoheptanedioate + L-Glutamate (R04475, EC 2.6.1.17). Catalysed by N-succinyldiaminopimelate aminotransferase: NH8B_3945.
7) N-Succinyl-LL-2,6-diaminoheptanedioate => LL-2,6-Diaminoheptanedioate. N-Succinyl-LL-2,6-diaminoheptanedioate + H2O <=> Succinate + LL-2,6-Diaminoheptanedioate (R02734, EC 3.5.1.18). Catalysed by succinyl-diaminopimelate desuccinylase: NH8B_2858.
8) LL-2,6-Diaminoheptanedioate <=> meso-2,6-Diaminoheptanedioate (R02735, EC 5.1.1.7). Catalysed by diaminopimelate epimerase: NH8B_2241.
9) meso-2,6-Diaminoheptanedioate => L-Lysine. meso-2,6-Diaminoheptanedioate <=> L-Lysine + CO2 (R00451, EC 4.1.1.20). Catalysed by diaminopimelate decarboxylase: NH8B_0756.

Further reactions
* 2-Oxoadipate <=> L-2-Aminoadipate. L-2-Aminoadipate + 2-Oxoglutarate <=> 2-Oxoadipate + L-Glutamate (R01939, EC 2.6.1.39). Catalysed by 2-aminoadipate transaminase: NH8B_3293.
* meso-2,6-Diaminoheptanedioate => UDP-N-acetylmuramoyl-L-alanyl-gamma-D-glutamyl-meso-2,6-diaminopimelate. ATP + UDP-N-acetylmuramoyl-L-alanyl-D-glutamate + meso-2,6-Diaminoheptanedioate <=> ADP + Orthophosphate + UDP-N-acetylmuramoyl-L-alanyl-gamma-D-glutamyl-meso-2,6-diaminopimelate (R02788, EC 6.3.2.13). Catalysed by UDP-N-acetylmuramoyl-L-alanyl-D-glutamate--2,6-diaminopimelate ligase: NH8B_0167.
* UDP-N-acetylmuramoyl-L-alanyl-gamma-D-glutamyl-meso-2,6-diaminopimelate => UDP-N-acetylmuramoyl-L-alanyl-D-glutamyl-6-carboxy-L-lysyl-D-alanyl-D-alanine. ATP + UDP-N-acetylmuramoyl-L-alanyl-gamma-D-glutamyl-meso-2,6-diaminopimelate + D-Alanyl-D-alanine <=> ADP + Orthophosphate + UDP-N-acetylmuramoyl-L-alanyl-D-glutamyl-6-carboxy-L-lysyl-D-alanyl-D-alanine (R04617, EC 6.3.2.10). Catalysed by UDP-N-acetylmuramoyl-tripeptide--D-alanyl-D-alanine ligase: NH8B_0168.
* L-Homoserine <=> L-Aspartate 4-semialdehyde. L-Homoserine + NAD+ <=> L-Aspartate 4-semialdehyde + NADH + H+ (R01773, EC 1.1.1.3). Catalysed by homoserine dehydrogenase: NH8B_3755, NH8B_3379.
* L-Homoserine <=> L-Aspartate 4-semialdehyde. L-Homoserine + NADP+ <=> L-Aspartate 4-semialdehyde + NADPH + H+ (R01775, EC 1.1.1.3). Catalysed by homoserine dehydrogenase: NH8B_3755, NH8B_3379.

Modules complete in this genome
* Lysine biosynthesis, succinyl-DAP pathway, aspartate => lysine (M00016)
